Organism: Elachura formosa. Proteins placed by automatic annotation (unreviewed entries).

Sub-pathway: 5-aminolevulinate from glycine
Step 1 of 1: 5-aminolevulinate synthase (EC 2.3.1.37). Genes: Alas1 (ELAFOR_R05412, A0A851UDR8)
  succinyl-CoA + glycine + H(+) = 5-aminolevulinate + CO2 + CoA [RHEA:12921]

Sub-pathway: coproporphyrinogen-III from 5-aminolevulinate
Step 1 of 4: porphobilinogen synthase (EC 4.2.1.24). Genes: Alad (ELAFOR_R08159, A0A851URT1)
  2 5-aminolevulinate = porphobilinogen + 2 H2O + H(+) [RHEA:24064]
Step 2 of 4: hydroxymethylbilane synthase (EC 2.5.1.61). Genes: Hmbs (ELAFOR_R00934, A0A851UL80)
  4 porphobilinogen + H2O = hydroxymethylbilane + 4 NH4(+) [RHEA:13185]
Step 3 of 4: uroporphyrinogen-III synthase (EC 4.2.1.75). Genes: Uros (ELAFOR_R13335, A0A851U783)
  hydroxymethylbilane = uroporphyrinogen III + H2O [RHEA:18965]
Step 4 of 4: uroporphyrinogen decarboxylase (EC 4.1.1.37). Genes: Urod_0 (ELAFOR_R10667, A0A851UBP9), Urod_1 (ELAFOR_R14927, A0A851UYR7), Heme (ELAFOR_R14925, A0A851UZ14)
  uroporphyrinogen III + 4 H(+) = coproporphyrinogen III + 4 CO2 [RHEA:19865]
  uroporphyrinogen I + 4 H(+) = coproporphyrinogen I + 4 CO2 [RHEA:31239]

Sub-pathway: protoporphyrinogen-IX from coproporphyrinogen-III (O2 route)
Step 1 of 1: coproporphyrinogen oxidase (EC 1.3.3.3). Genes: Cpox (ELAFOR_R05486, A0A851UIN0)
  coproporphyrinogen III + O2 + 2 H(+) = protoporphyrinogen IX + 2 CO2 + 2 H2O [RHEA:18257]

Pathway: protoporphyrin-IX biosynthesis (porphyrin-containing compound metabolism) in Elachura formosa.
